Organism: Aspergillus arachidicola. Proteins placed by automatic annotation (unreviewed entries).

Sub-pathway: L-homocysteine from S-adenosyl-L-homocysteine
Step 1 of 1: adenosylhomocysteinase (EC 3.13.2.1). Genes: AARAC_007306 (A0A2G7FL18)
  S-adenosyl-L-homocysteine + H2O = L-homocysteine + adenosine [RHEA:21708]

Pathway: L-homocysteine biosynthesis (amino-acid biosynthesis) in Aspergillus arachidicola.
